A KEGG organism pathway
Organism: Clostridium asparagiforme (Prokaryotes > Bacteria > Clostridia > Enterocloster)
The steps and any description are KEGG's general ones. This genome's genes are matched to them by orthology.

## Reactions
L-Aspartate => 4-Phospho-L-aspartate. ATP + L-Aspartate <=> ADP + 4-Phospho-L-aspartate (R00480, EC 2.7.2.4). Catalysed by aspartate kinase: NQ535_04750, NQ535_13925.
Pyruvate + L-Aspartate 4-semialdehyde => (2S,4S)-4-Hydroxy-2,3,4,5-tetrahydrodipicolinate. L-Aspartate 4-semialdehyde + Pyruvate <=> (2S,4S)-4-Hydroxy-2,3,4,5-tetrahydrodipicolinate + H2O (R10147, EC 4.3.3.7). Catalysed by 4-hydroxy-tetrahydrodipicolinate synthase: NQ535_10125, dapA (NQ535_14325), NQ535_01670, dapA (NQ535_11975).
(2S,4S)-4-Hydroxy-2,3,4,5-tetrahydrodipicolinate => 2,3,4,5-Tetrahydrodipicolinate. 2,3,4,5-Tetrahydrodipicolinate + NAD+ + H2O <=> (2S,4S)-4-Hydroxy-2,3,4,5-tetrahydrodipicolinate + NADH + H+ (R04198, EC 1.17.1.8). Catalysed by 4-hydroxy-tetrahydrodipicolinate reductase: dapB (NQ535_14330).
(2S,4S)-4-Hydroxy-2,3,4,5-tetrahydrodipicolinate => 2,3,4,5-Tetrahydrodipicolinate. 2,3,4,5-Tetrahydrodipicolinate + NADP+ + H2O <=> (2S,4S)-4-Hydroxy-2,3,4,5-tetrahydrodipicolinate + NADPH + H+ (R04199, EC 1.17.1.8). Catalysed by 4-hydroxy-tetrahydrodipicolinate reductase: dapB.

## Other genes on the map
asd (NQ535_15355): aspartate-semialdehyde dehydrogenase [K00133; EC 1.2.1.11]

Name of this pathway: Monobactam biosynthesis - Clostridium asparagiforme
KEGG pathway casp00261
Class: Metabolism > Biosynthesis of other secondary metabolites
